ZC3H11A
Organism: Homo sapiens
Evidence: text mining, prediction, high-throughput screens or automatic expansion of pathway diagrams; not curated as such by hand
Identifier: O75152
Protein name: Zinc finger CCCH domain-containing protein 11A

Text-mined or predicted regulation:
ZBED6 (Zinc finger BED domain-containing protein 6) induces transcription of ZC3H11A [ExTRI; PMID 24043816]
Transcription factors without a cited paper, each regulates transcription of ZC3H11A: E2F1, ETS1, FOXA1, PRDM14, STAT1, TFAP2C [PAZAR, DoRothEA confidence D]; GATA3 [HOCOMOCO, PAZAR, DoRothEA confidence C]; GLYR1, POU2F1 [ReMap, DoRothEA confidence D]; MITF [HOCOMOCO, JASPAR, PAZAR, DoRothEA confidence C]; SIX5, USF1, USF2, YY1 [ENCODE-proximal]